Chlorocyclohexane and chlorobenzene degradation - Burkholderia pseudomultivorans
KEGG pathway bpsl00361
Organism: Burkholderia pseudomultivorans (Prokaryotes > Bacteria > Betaproteobacteria > Burkholderia)
Derived from the reference map by orthology, which does not show that the pathway is active here.
Class: Metabolism > Xenobiotics biodegradation and metabolism

[Benzene degradation, benzene => catechol (module M00548, complete in this genome)]
1) Benzene => Phenol. Benzene + Oxygen + NADH + H+ <=> Phenol + NAD+ + H2O (R10042, EC 1.14.13.244). Catalysed by phenol/toluene 2-monooxygenase (NADH) P3/A3: WS57_12200; phenol/toluene 2-monooxygenase (NADH) P1/A1: WS57_12210; phenol/toluene 2-monooxygenase (NADH) P2/A2: WS57_12205; phenol/toluene 2-monooxygenase (NADH) P4/A4: WS57_12195; phenol/toluene 2-monooxygenase (NADH) P5/A5: WS57_12190; phenol/toluene 2-monooxygenase (NADH) P0/A0: WS57_12215.
2) Phenol => Catechol. Phenol + Oxygen + NADH + H+ <=> Catechol + NAD+ + H2O (R10043, EC 1.14.13.244). Catalysed by phenol/toluene 2-monooxygenase (NADH) P3/A3: WS57_12200; phenol/toluene 2-monooxygenase (NADH) P1/A1: WS57_12210; phenol/toluene 2-monooxygenase (NADH) P2/A2: WS57_12205; phenol/toluene 2-monooxygenase (NADH) P4/A4: WS57_12195; phenol/toluene 2-monooxygenase (NADH) P5/A5: WS57_12190; phenol/toluene 2-monooxygenase (NADH) P0/A0: WS57_12215.

[Further reactions]
  2-Chloromaleylacetate => 2-Maleylacetate. 2-Chloromaleylacetate + NADH <=> 2-Maleylacetate + NAD+ + Cl- (R05355, EC 1.3.1.32). Catalysed by maleylacetate reductase: WS57_19040.
  Benzene-1,2,4-triol => 2-Maleylacetate. Benzene-1,2,4-triol + Oxygen <=> 2-Maleylacetate (R03891, EC 1.13.11.37). Catalysed by hydroxyquinol 1,2-dioxygenase: WS57_19045.
  2,5-Dichloro-carboxymethylenebut-2-en-4-olide => 2,5-Dichloro-4-oxohex-2-enedioate. 2,5-Dichloro-carboxymethylenebut-2-en-4-olide + H2O <=> 2,5-Dichloro-4-oxohex-2-enedioate (R06835, EC 3.1.1.45). Catalysed by carboxymethylenebutenolidase: WS57_09530.
  2,5-Dichloro-4-oxohex-2-enedioate => 2-Chloro-3-oxoadipate. 2,5-Dichloro-4-oxohex-2-enedioate + 2 NADH + 2 H+ <=> 2-Chloro-3-oxoadipate + Hydrochloric acid + 2 NAD+ (R06848, EC 1.3.1.32). Catalysed by maleylacetate reductase: WS57_19040.
  Chloroacetic acid => Glycolate. Chloroacetic acid + H2O <=> Glycolate + Hydrochloric acid (R05287, EC 3.8.1.2, 3.8.1.3). Catalysed by 2-haloacid dehalogenase: WS57_08350, WS57_24900, WS57_28805; haloacetate dehalogenase: WS57_33625.
  cis-2-Chloro-4-carboxymethylenebut-2-en-1,4-olide => 2-Chloromaleylacetate. cis-2-Chloro-4-carboxymethylenebut-2-en-1,4-olide + H2O <=> 2-Chloromaleylacetate (R05511, EC 3.1.1.45). Catalysed by carboxymethylenebutenolidase: WS57_09530.
  trans-4-Carboxymethylenebut-2-en-4-olide => 2-Maleylacetate. trans-4-Carboxymethylenebut-2-en-4-olide + H2O <=> 2-Maleylacetate (R06838, EC 3.1.1.45). Catalysed by carboxymethylenebutenolidase: WS57_09530.
  2,4-Dichlorophenol => 3,5-Dichlorocatechol. 2,4-Dichlorophenol + Oxygen + NADPH + H+ <=> 3,5-Dichlorocatechol + NADP+ + H2O (R03997, EC 1.14.13.20). Catalysed by 2,4-dichlorophenol 6-monooxygenase: WS57_14635.
  4-Chlorophenol => 4-Chlorocatechol. 4-Chlorophenol + Oxygen + NADPH + H+ <=> 4-Chlorocatechol + NADP+ + H2O (R05441, EC 1.14.13.20). Catalysed by 2,4-dichlorophenol 6-monooxygenase: WS57_14635.
  4-Chlorocatechol => 3-Chloro-cis,cis-muconate. 4-Chlorocatechol + Oxygen <=> 3-Chloro-cis,cis-muconate (R04258, EC 1.13.11.1). Catalysed by catechol 1,2-dioxygenase: WS57_00490, WS57_10030.
  cis-4-Carboxymethylenebut-2-en-4-olide => 2-Maleylacetate. cis-4-Carboxymethylenebut-2-en-4-olide + H2O <=> 2-Maleylacetate (R03893, EC 3.1.1.45). Catalysed by carboxymethylenebutenolidase: WS57_09530.
  3-Chloro-cis,cis-muconate => Protoanemonin. 3-Chloro-cis,cis-muconate <=> Protoanemonin + Hydrochloric acid + CO2 (R05390, EC 5.5.1.1). Catalysed by muconate cycloisomerase: WS57_00480, WS57_10025.
  Protoanemonin => cis-Acetylacrylate. Protoanemonin + H2O <=> cis-Acetylacrylate (R05510, EC 3.1.1.45). Catalysed by carboxymethylenebutenolidase: WS57_09530.
  4-Chlorocatechol => 5-Chloro-2-hydroxymuconic semialdehyde. 4-Chlorocatechol + Oxygen <=> 5-Chloro-2-hydroxymuconic semialdehyde (R05406, EC 1.13.11.2). Catalysed by catechol 2,3-dioxygenase: WS57_12180.
  Tetrachlorocatechol => Tetrachloro-cis,cis-muconate. Tetrachlorocatechol + Oxygen <=> Tetrachloro-cis,cis-muconate (R09134, EC 1.13.11.1). Catalysed by catechol 1,2-dioxygenase: WS57_00490, WS57_10030.
  2,3,5-Trichlorodienelactone => 2,3,5-Trichloromaleylacetate. 2,3,5-Trichlorodienelactone + H2O <=> 2,3,5-Trichloromaleylacetate (R09136, EC 3.1.1.45). Catalysed by carboxymethylenebutenolidase: WS57_09530.
  2,3,5-Trichloromaleylacetate => 2,4-Dichloro-3-oxoadipate. 2,3,5-Trichloromaleylacetate + 2 NADH + 2 H+ <=> 2,4-Dichloro-3-oxoadipate + 2 NAD+ + Hydrochloric acid (R09137, EC 1.3.1.32). Catalysed by maleylacetate reductase: WS57_19040.
  2,3,5-Trichloromaleylacetate => 2,4-Dichloro-3-oxoadipate. 2,3,5-Trichloromaleylacetate + 2 NADPH + 2 H+ <=> 2,4-Dichloro-3-oxoadipate + 2 NADP+ + Hydrochloric acid (R09138, EC 1.3.1.32). Catalysed by maleylacetate reductase: WS57_19040.

[Modules complete in this genome]
  Benzene degradation, benzene => catechol (M00548)
